L-lysine biosynthesis via DAP pathway in Jeotgalibacillus alimentarius

Class: Amino-acid biosynthesis. Proteins placed by automatic annotation (unreviewed entries).

Sub-pathway: (S)-tetrahydrodipicolinate from L-aspartate
Step 1 of 4: aspartate kinase (EC 2.7.2.4). Genes: KP77_19000 (A0A0C2RK32), KP77_32240 (A0A0C2VHR4), KP77_02680 (A0A0C2VWN9)
  L-aspartate + ATP = 4-phospho-L-aspartate + ADP [RHEA:23776]
Step 2 of 4: aspartate-semialdehyde dehydrogenase (EC 1.2.1.11). Genes: asd (KP77_18990, A0A0C2S9B4)
  L-aspartate 4-semialdehyde + phosphate + NADP(+) = 4-phospho-L-aspartate + NADPH + H(+) [RHEA:24284]
Step 3 of 4: 4-hydroxy-tetrahydrodipicolinate synthase (EC 4.3.3.7). Genes: dapA (KP77_19010, A0A0C2W1P3)
  L-aspartate 4-semialdehyde + pyruvate = (2S,4S)-4-hydroxy-2,3,4,5-tetrahydrodipicolinate + H2O + H(+) [RHEA:34171]
Step 4 of 4: 4-hydroxy-tetrahydrodipicolinate reductase (EC 1.17.1.8). Genes: dapB (KP77_21250, A0A0C2S4F3)
  (S)-2,3,4,5-tetrahydrodipicolinate + NADP(+) + H2O = (2S,4S)-4-hydroxy-2,3,4,5-tetrahydrodipicolinate + NADPH + H(+) [RHEA:35331]
  (S)-2,3,4,5-tetrahydrodipicolinate + NAD(+) + H2O = (2S,4S)-4-hydroxy-2,3,4,5-tetrahydrodipicolinate + NADH + H(+) [RHEA:35323]

Sub-pathway: LL-2,6-diaminopimelate from (S)-tetrahydrodipicolinate (acetylase route)
Step 1 of 3: tetrahydrodipicolinate N-acetyltransferase (EC 2.3.1.89). Genes: dapH (KP77_16720, A0A0C2VN08)
  (S)-2,3,4,5-tetrahydrodipicolinate + acetyl-CoA + H2O = L-2-acetamido-6-oxoheptanedioate + CoA [RHEA:13085]
Step 3 of 3: N-acetyldiaminopimelate deacetylase (EC 3.5.1.47). Genes: KP77_16730 (A0A0C2W2G7)
  N-acetyl-(2S,6S)-2,6-diaminopimelate + H2O = (2S,6S)-2,6-diaminopimelate + acetate [RHEA:20405]

Sub-pathway: DL-2,6-diaminopimelate from LL-2,6-diaminopimelate
Step 1 of 1: diaminopimelate epimerase (EC 5.1.1.7). Genes: dapF (KP77_20420, A0A0C2VWP7)
  (2S,6S)-2,6-diaminopimelate = meso-2,6-diaminopimelate [RHEA:15393]

Sub-pathway: L-lysine from DL-2,6-diaminopimelate
Step 1 of 1: diaminopimelate decarboxylase (EC 4.1.1.20). Genes: lysA (KP77_21930, A0A0C2VJC1)
  meso-2,6-diaminopimelate + H(+) = L-lysine + CO2 [RHEA:15101]
